Organism: Hermanssonia centrifuga. Proteins placed by automatic annotation (unreviewed entries).

Sub-pathway: malonyl-CoA from acetyl-CoA
Step 1 of 1: biotin carboxylase (EC 6.3.4.14); acetyl-CoA carboxylase (EC 6.4.1.2). Genes: PHLCEN_2v8548 (A0A2R6NTC6), EW026_g1975 (A0A4S4KRL2)
  N(6)-biotinyl-L-lysyl-[protein] + hydrogencarbonate + ATP = N(6)-carboxybiotinyl-L-lysyl-[protein] + ADP + phosphate + H(+) [RHEA:13501]
  hydrogencarbonate + acetyl-CoA + ATP = malonyl-CoA + ADP + phosphate + H(+) [RHEA:11308]

Pathway: malonyl-CoA biosynthesis (lipid metabolism) in Hermanssonia centrifuga.
